Aminosugar metabolism in Brachyspira aalborgi PC2777IV
Subsystem of AGORA2 Brachyspira aalborgi PC2777IV, a genome-scale metabolic model of Brachyspira aalborgi PC2777IV, version 2.01. It holds 11 reactions and 18 genes.

- N-acetyl-D-glucosamine <-> N-acetyl-D-mannosamine in the cytosol. N-Acetylglucosamine 2-Epimerase (EC 5.1.3.8), encoded by Brachyspira_aalborgi_PC2777IV__.RAST.CDS.1078.
- N-acetyl-D-mannosamine + H2O + Phosphoenolpyruvate -> N-acetylneuraminate + phosphate in the cytosol. N-acetylneuraminate synthase (EC 2.5.1.56, 4.1.3.19), encoded by Brachyspira_aalborgi_PC2777IV__.RAST.CDS.1146.
- N-acetylneuraminate -> N-acetyl-D-mannosamine + Pyruvate in the cytosol. N-Acetylneuraminate lyase (EC 4.1.3.3), encoded by Brachyspira_aalborgi_PC2777IV__.RAST.CDS.431.
- N-acetyl-D-mannosamine 6-phosphate(2-) <-> N-acetyl-D-glucosamine 6-phosphate(2-) in the cytosol. N-acetylmannosamine 6-phosphate epimerase (EC 5.1.3.9), encoded by Brachyspira_aalborgi_PC2777IV__.RAST.CDS.967.
- N-acetyl-D-glucosamine 6-phosphate(2-) + H2O -> Acetate + D-Glucosamine 6-phosphate in the cytosol. N-Acetylglucosamine-6-Phosphate Deacetylase (EC 3.5.1.25), encoded by Brachyspira_aalborgi_PC2777IV__.RAST.CDS.820.
- D-Glucosamine 6-phosphate + H2O -> D-Fructose 6-phosphate + Ammonium in the cytosol. Glucosamine-6-Phosphate Deaminase (EC 3.5.99.6), encoded by Brachyspira_aalborgi_PC2777IV__.RAST.CDS.1228 or Brachyspira_aalborgi_PC2777IV__.RAST.CDS.120.
- D-Fructose 6-phosphate + L-glutamine -> D-Glucosamine 6-phosphate + L-glutamate in the cytosol. Glutamine-Fructose-6-Phosphate Transaminase (EC 2.6.1.16), encoded by Brachyspira_aalborgi_PC2777IV__.RAST.CDS.797.
- N-Acetyl-D-glucosamine 1-phosphate + H+ + UTP -> Diphosphate + UDP-N-acetyl-alpha-D-glucosamine(2-) in the cytosol. UDP-N-Acetylglucosamine Diphosphorylase (EC 2.7.7.23), encoded by Brachyspira_aalborgi_PC2777IV__.RAST.CDS.2221 and Brachyspira_aalborgi_PC2777IV__.RAST.CDS.2221.
- UDP-N-acetyl-alpha-D-glucosamine(2-) <-> UDP-N-acetyl-D-galactosamine(2-) in the cytosol. UDP-N-Acetylglucosamine 4-Epimerase (EC 5.1.3.7), encoded by Brachyspira_aalborgi_PC2777IV__.RAST.CDS.1449 or Brachyspira_aalborgi_PC2777IV__.RAST.CDS.951 or Brachyspira_aalborgi_PC2777IV__.RAST.CDS.1450 or Brachyspira_aalborgi_PC2777IV__.RAST.CDS.460 or Brachyspira_aalborgi_PC2777IV__.RAST.CDS.639 or Brachyspira_aalborgi_PC2777IV__.RAST.CDS.549.
- (R)-3-Hydroxytetradecanoyl-[acyl-carrier protein] + UDP-N-acetyl-alpha-D-glucosamine(2-) <-> acyl carrier protein + UDP-3-O-(3-hydroxytetradecanoyl)-N-acetylglucosamine in the cytosol. UDP-N-acetylglucosamine acyltransferase (EC 2.3.1.129), encoded by Brachyspira_aalborgi_PC2777IV__.RAST.CDS.2116.
- Phosphoenolpyruvate + UDP-N-acetyl-alpha-D-glucosamine(2-) <-> phosphate + UDP-N-acetyl-3-O-(1-carboxyvinyl)-D-glucosamine in the cytosol. UDP-N-acetylglucosamine 1-carboxyvinyltransferase (EC 2.5.1.7), encoded by Brachyspira_aalborgi_PC2777IV__.RAST.CDS.1657 or Brachyspira_aalborgi_PC2777IV__.RAST.CDS.322.